Organism: Aliidiomarina soli. Proteins placed by automatic annotation (unreviewed entries).

Member: tRNA (guanine(46)-N(7))-methyltransferase (EC 2.1.1.33). Genes: trmB (CWE14_06835, A0A432WGX4)
  guanosine(46) in tRNA + S-adenosyl-L-methionine = N(7)-methylguanosine(46) in tRNA + S-adenosyl-L-homocysteine [RHEA:42708]

Pathway: N(7)-methylguanine-tRNA biosynthesis (trna modification) in Aliidiomarina soli.
